Organism: Oryza sativa ssp. indica
Source: MapMan bin assignment (PLAZA 5.0)

Genes assigned to this bin (1):
- OsR498G0202872800.01

MapMan bin: Protein biosynthesis > ribosome biogenesis > rRNA biosynthesis > post-transcriptional rRNA modification > methylation > rRNA adenosine dimethylase (PFC)
Identifier: 17.1.1.2.1.3
Parent bin: Protein biosynthesis > ribosome biogenesis > rRNA biosynthesis > post-transcriptional rRNA modification > methylation
